Protein lipoylation via endogenous pathway in Thermosediminibacter oceani DSM 16646

Class: Protein modification. Proteins placed by automatic annotation (unreviewed entries).

Sub-pathway: protein N(6)-(lipoyl)lysine from octanoyl-[acyl-carrier-protein]
Step 1 of 2: lipoyl(octanoyl) transferase (EC 2.3.1.181). Genes: lipB (Toce_0610, D9S1V5)
  octanoyl-[ACP] + L-lysyl-[protein] = N(6)-octanoyl-L-lysyl-[protein] + holo-[ACP] + H(+) [RHEA:17665]
Step 2 of 2: lipoyl synthase (EC 2.8.1.8). Genes: lipA (Toce_0611, D9S1V6)
  [[Fe-S] cluster scaffold protein carrying a second [4Fe-4S](2+) cluster] + N(6)-octanoyl-L-lysyl-[protein] + 2 oxidized [2Fe-2S]-[ferredoxin] + 2 S-adenosyl-L-methionine + 4 H(+) = [[Fe-S] cluster scaffold protein] + N(6)-[(R)-dihydrolipoyl]-L-lysyl-[protein] + 4 Fe(3+) + 2 hydrogen sulfide + 2 5'-deoxyadenosine + 2 L-methionine + 2 reduced [2Fe-2S]-[ferredoxin] [RHEA:16585]
